Glycerophospholipid metabolism in Corynebacterium pelargi

Class: Membrane lipid metabolism. Proteins placed by automatic annotation (unreviewed entries).

Member: glycerol-3-phosphate dehydrogenase [NAD(P)(+)] (EC 1.1.1.94); glycerol-3-phosphate dehydrogenase (NAD(+)) (EC 1.1.1.8). Genes: gpsA (CPELA_06235, A0A410W982)
  sn-glycerol 3-phosphate + NAD(+) = dihydroxyacetone phosphate + NADH + H(+) [RHEA:11092]
  sn-glycerol 3-phosphate + NADP(+) = dihydroxyacetone phosphate + NADPH + H(+) [RHEA:11096]
